MapMan bin: Chromatin organisation > nucleosome remodeling > SWI/SNF chromatin remodeling complexes > core modules
Species: Marchantia polymorpha
Database: MapMan bin assignment (MapMan store resource 538)
Identifier: 12.4.1.1
Parent bin: Chromatin organisation > nucleosome remodeling > SWI/SNF chromatin remodeling complexes
Child terms with annotated genes: Chromatin organisation > nucleosome remodeling > SWI/SNF chromatin remodeling complexes > core modules > ATPase component SYD/BRM/MINU (3); Chromatin organisation > nucleosome remodeling > SWI/SNF chromatin remodeling complexes > core modules > component SWI3 (2); Chromatin organisation > nucleosome remodeling > SWI/SNF chromatin remodeling complexes > core modules > component SWP73 (1); Chromatin organisation > nucleosome remodeling > SWI/SNF chromatin remodeling complexes > core modules > component ARP7 (1); Chromatin organisation > nucleosome remodeling > SWI/SNF chromatin remodeling complexes > core modules > component BSH (1)

Chromatin organisation > nucleosome remodeling > SWI/SNF chromatin remodeling complexes > core modules > ATPase component SYD/BRM/MINU (3):
mapoly0001s0041, mapoly0030s0101, mapoly0171s0025

Chromatin organisation > nucleosome remodeling > SWI/SNF chromatin remodeling complexes > core modules > component SWI3 (2):
mapoly0021s0055 mapoly0079s0052

Chromatin organisation > nucleosome remodeling > SWI/SNF chromatin remodeling complexes > core modules > component SWP73 (1):
mapoly0119s0058

Chromatin organisation > nucleosome remodeling > SWI/SNF chromatin remodeling complexes > core modules > component ARP7 (1):
mapoly0058s0062

Chromatin organisation > nucleosome remodeling > SWI/SNF chromatin remodeling complexes > core modules > component BSH (1):
- mapoly0059s0054
